One subsystem of AGORA2 Clostridium colicanis 209318, a genome-scale metabolic model of Clostridium colicanis 209318, version 2.01: 27 reactions and 17 genes.

1. Cobinamide adenyltransferase, EC 2.5.1.17
   ATP + Cobinamide + H+ ⇌ Adenosyl cobinamide + triphosphate(5-)  (cytosol)
   Genes: HMPREF1092_RS05525

2. Adenosyl cobinamide kinase, EC 2.7.1.156
   Adenosyl cobinamide + ATP → Adenosyl cobinamide phosphate + ADP + H+  (cytosol)
   Genes: HMPREF1092_RS03690

3. Adenosyl cobinamide phosphate guanyltransferase, EC 2.7.1.156
   Adenosyl cobinamide phosphate + GTP + H+ → Adenosine-GDP-cobinamide + Diphosphate  (cytosol)
   Genes: HMPREF1092_RS03690

4. Adenosylcobalamin 5-phosphate synthase, EC 3.1.3.73
   Adenosine-GDP-cobinamide + N1-(alpha-D-ribosyl)-5,6-dimethylbenzimidazole → Adenosylcobalamin + GMP + H+  (cytosol)
   Genes: HMPREF1092_RS03695

5. Adenosyl cobinamide kinase (GTP), EC 2.7.1.156
   Adenosyl cobinamide + GTP → Adenosyl cobinamide phosphate + GDP + H+  (cytosol)
   Genes: HMPREF1092_RS03690

6. precorrin-6Y C5,15-methyltransferase (decarboxylating), EC 2.1.1.132
   2 S-Adenosyl-L-methionine + cobalt-dihydro-precorrin 6 → 2 S-Adenosyl-L-homocysteine + CO2 + cobalt-precorrin 8 + H+  (cytosol)
   Genes: HMPREF1092_RS03655

7. S adenosyl L methionine precorrin 1 C methyltransferase
   S-Adenosyl-L-methionine + Precorrin 1 ⇌ S-Adenosyl-L-homocysteine + dihydrosirohydrochlorin  (cytosol)
   Genes: HMPREF1092_RS07650

8. S adenosyl L methionine uroporphyrinogen III C methyltransferase
   S-Adenosyl-L-methionine + Uroporphyrinogen III ⇌ S-Adenosyl-L-homocysteine + H+ + Precorrin 1  (cytosol)
   Genes: HMPREF1092_RS07650

9. precorrin-2 C20-methyltransferase, EC 2.1.1.130
   S-Adenosyl-L-methionine + dihydrosirohydrochlorin → S-Adenosyl-L-homocysteine + H+ + Precorrin 3 A  (cytosol)
   Genes: HMPREF1092_RS03660

10. sirohydrochlorin dehydrogenase (NAD), EC 1.3.1.76, 2.1.1.107
   dihydrosirohydrochlorin + NAD+ → H+ + NADH + sirohydrochlorin  (cytosol)

11. sirohydrochlorin cobaltochelatase, irreversible, EC 4.99.1.3
   Co2+ + sirohydrochlorin → cobalt-precorrin 2 + H+  (cytosol)
   Genes: HMPREF1092_RS07635 or HMPREF1092_RS03630

12. precorrin-2 C20-methyltransferase, EC 2.1.1.130
   S-Adenosyl-L-methionine + cobalt-precorrin 2 → S-Adenosyl-L-homocysteine + cobalt-precorrin 3 + H+  (cytosol)
   Genes: HMPREF1092_RS03660

13. precorrin-3B C17-methyltransferase, EC 2.1.1.131
   S-Adenosyl-L-methionine + cobalt-precorrin 3 → S-Adenosyl-L-homocysteine + cobalt-precorrin 4  (cytosol)
   Genes: HMPREF1092_RS03675

14. precorrin-4 C11-methyltransferase, EC 2.1.1.133
   S-Adenosyl-L-methionine + cobalt-precorrin 4 → S-Adenosyl-L-homocysteine + cobalt-precorrin 5 + H+  (cytosol)
   Genes: HMPREF1092_RS03665

15. sirohydrochlorin ferrochelatase, EC 2.1.1.107, 1.3.1.76, 4.99.1.4
   Fe2+ + sirohydrochlorin → 3 H+ + Siroheme  (cytosol)
   Genes: HMPREF1092_RS03630

16. precorrin-8X methylmutase, EC 5.4.1.2
   cobalt-precorrin 8 ⇌ Cobyrinate  (cytosol)
   Genes: HMPREF1092_RS03640

17. Oxygen Independent coproporphyrinogen-III oxidase, EC 1.3.99.22
   2 S-Adenosyl-L-methionine + Coproporphyrinogen III → 2 CO2 + 2 5-Deoxyadenosine + 2 L-methionine + Protoporphyrinogen IX  (cytosol)

18. cob(I)yrinic acid a,c-diamide adenosyltransferase, EC 2.5.1.17
   ATP + Cob(I)yrinate a,c diamide + H+ → Adenosyl cobyrinate diamide + triphosphate(5-)  (cytosol)
   Genes: HMPREF1092_RS05525

19. adenosylcobyric acid synthase (glutamine-hydrolysing), EC 6.3.5.10
   Adenosyl cobyrinate diamide + 4 ATP + 4 L-glutamine + 4 H2O → adenosyl-cobyric acid + 4 ADP + 4 L-glutamate + 4 H+ + 4 phosphate  (cytosol)
   Genes: HMPREF1092_RS03720 or HMPREF1092_RS05055

20. adenosylcobinamide-phosphate synthase, EC 6.3.1.10
   adenosyl-cobyric acid + 1-Aminopropan-2-ol + ATP → Adenosyl cobinamide + ADP + H+ + phosphate  (cytosol)
   Genes: HMPREF1092_RS03710

21. adenosylcobinamide-phosphate synthase, EC 6.3.1.10
   adenosyl-cobyric acid + D-1-Aminopropan-2-ol O-phosphate + ATP → Adenosyl cobinamide phosphate + ADP + H+ + phosphate  (cytosol)
   Genes: HMPREF1092_RS03710

22. precorrin-3B C17-methyltransferase, EC 2.1.1.131
   S-Adenosyl-L-methionine + Precorrin 3B → S-Adenosyl-L-homocysteine + 3 H+ + Precorrin 4  (cytosol)
   Genes: HMPREF1092_RS03675

23. precorrin-4 C11-methyltransferase, EC 2.1.1.133
   S-Adenosyl-L-methionine + Precorrin 4 → S-Adenosyl-L-homocysteine + H+ + Precorrin 5  (cytosol)
   Genes: HMPREF1092_RS03665

24. precorrin-6Y C5,15-methyltransferase (decarboxylating), EC 2.1.1.132
   2 S-Adenosyl-L-methionine + Precorrin 6B → 2 S-Adenosyl-L-homocysteine + CO2 + 2 H+ + Precorrin 8  (cytosol)
   Genes: HMPREF1092_RS03655 or HMPREF1092_RS03650

25. precorrin-8X methylmutase, EC 5.4.1.2
   H+ + Precorrin 8 → Hydrogenobyrinate  (cytosol)
   Genes: HMPREF1092_RS03640

26. alpha-ribazole 5-phosphate phosphatase, EC 3.1.3.-
   N1-(5-Phospho-alpha-D-ribosyl)-5,6-dimethylbenzimidazole + H2O → phosphate + N1-(alpha-D-ribosyl)-5,6-dimethylbenzimidazole  (cytosol)
   Genes: HMPREF1092_RS03705

27. threonine-phosphate decarboxylase, EC 4.1.1.81
   H+ + L-Threonine O-3-phosphate → D-1-Aminopropan-2-ol O-phosphate + CO2  (cytosol)
   Genes: HMPREF1092_RS03715

Subsystem: Vitamin B12 metabolism